Protein homeostasis > autophagy > initiation complex > accessory component ATG13
Daucus carota, MapMan bin assignment (PLAZA 5.0)

Identifier: 19.3.1.2
Parent bin: Protein homeostasis > autophagy > initiation complex

Genes assigned to this bin (2):
- DCAR_031483
- DCAR_020391
